Nucleotide excision repair - Corynebacterium pseudotuberculosis Ft_2193/67
KEGG pathway cpsf03420
Organism: Corynebacterium pseudotuberculosis Ft_2193/67 (Prokaryotes > Bacteria > Actinomycetota > Corynebacterium)
Derived from the reference map by orthology, which does not show that the pathway is active here.
Class: Genetic Information Processing > Replication and repair

[Genes]
* CPTC_01254: Transcription-repair coupling factor [K03723; EC 5.6.2.4]
* CPTC_01498: Excinuclease ABC subunit [K03701]
* CPTC_01493: Excinuclease ABC subunit [K03702]
* CPTC_01675: Excinuclease ABC subunit [K03703]
